Organism: Beta vulgaris subsp. vulgaris
Source: MapMan bin assignment (MapMan store resource 534)

Genes assigned to this bin (1):
- bv3_067740_yxfk

MapMan bin: Cellular respiration > oxidative phosphorylation > cytochrome c > CCM cytochrome c maturation system (system I) > heme chaperone (CcmE)
Identifier: 2.4.4.2.2
Parent bin: Cellular respiration > oxidative phosphorylation > cytochrome c > CCM cytochrome c maturation system (system I)
